MapMan bin: Protein translocation > endoplasmic reticulum > co-translational insertion system > SRP (signal recognition particle) receptor complex > component SR-alpha
Species: Zea mays
Database: MapMan bin assignment (PLAZA 5.0)
Identifier: 23.3.1.2.1
Parent bin: Protein translocation > endoplasmic reticulum > co-translational insertion system > SRP (signal recognition particle) receptor complex

Genes assigned to this bin (2):
- Zm00001eb146090
- LOC100191673 (signal recognition particle receptor homolog 1)
